One subsystem of EMBL GEMs Planktomarina temperata RCA23, a genome-scale metabolic model of Planktomarina temperata RCA23: 7 reactions and 5 genes.
The model file names no subsystems; reactions are grouped by the subsystem or pathway that their identifiers have in BiGG, VMH, KEGG or MetaCyc, so a group may be only a fragment of its pathway.

1. Allantoinase, EC 3.5.2.5
   Allantoin + H2O -> Allantoate + H+  (cytosol)
   Genes: WP_044051474.1

2. L-glutamate ferredoxin oxidoreductase, EC 1.4.7.1
   2-Oxoglutarate + L-Glutamine + 2 H+ + 2 Reduced ferredoxin -> 2 L-Glutamate + 2 Oxidized ferredoxin  (cytosol)
   Genes: gltB

3. GLYCL 2, EC 2.1.2.10
   CO2 + 5,10-Methylenetetrahydrofolate + Nicotinamide adenine dinucleotide - reduced + Ammonium -> Glycine + Nicotinamide adenine dinucleotide + 5,6,7,8-Tetrahydrofolate  (cytosol)
   Genes: WP_044050252.1 or WP_044051402.1

4. Nitrate reductase (Ubiquinol-8)
   Ubiquinol-8 [cytosol] + Nitrate [periplasm] -> Ubiquinone-8 [cytosol] + H2O [periplasm] + Nitrite [periplasm]

5. Nitrite Reductase (Ubiquinole-8, periplasm)
   3 Ubiquinol-8 [cytosol] + 2 H+ [periplasm] + Nitrite [periplasm] -> 3 Ubiquinone-8 [cytosol] + 2 H2O [periplasm] + Ammonium [periplasm]

6. Nitrate reductase (Menaquinol-8) (periplasm), EC 1.7.99.4
   Menaquinol 8 [cytosol] + Nitrate [periplasm] -> Menaquinone 8 [cytosol] + H2O [periplasm] + Nitrite [periplasm]

7. Ureidoglycolate hydrolase, EC 3.5.3.19
   2 H+ + H2O + (-)-Ureidoglycolate -> CO2 + Glyoxylate + 2 Ammonium  (cytosol)
   Genes: QST88_RS11310

Subsystem: Nitrogen metabolism